Ether lipid biosynthesis in Trichoderma simmonsii

Class: Glycerolipid metabolism. Proteins placed by automatic annotation (unreviewed entries).

Member: alkylglycerone-phosphate synthase (EC 2.5.1.26). Genes: H0G86_006746 (A0A8G0LF88)
  a long chain fatty alcohol + a 1-acylglycerone 3-phosphate = a 1-O-alkylglycerone 3-phosphate + a long-chain fatty acid + H(+) [RHEA:36171]
